NAD(+) biosynthesis in Dialister micraerophilus DSM 19965

Class: Cofactor biosynthesis. Proteins placed by automatic annotation (unreviewed entries).

Sub-pathway: nicotinate D-ribonucleotide from nicotinate
Step 1 of 1: nicotinate phosphoribosyltransferase (EC 6.3.4.21). Genes: pncB (HMPREF9083_0808, F2BXC8)
  5-phospho-alpha-D-ribose 1-diphosphate + nicotinate + ATP + H2O = nicotinate beta-D-ribonucleotide + ADP + phosphate + diphosphate [RHEA:36163]

Sub-pathway: deamido-NAD(+) from nicotinate D-ribonucleotide
Step 1 of 1: nicotinate-nucleotide adenylyltransferase (EC 2.7.7.18). Genes: nadD (HMPREF9083_0068, F2BV51)
  nicotinate beta-D-ribonucleotide + ATP + H(+) = deamido-NAD(+) + diphosphate [RHEA:22860]

Sub-pathway: NAD(+) from deamido-NAD(+) (ammonia route)
Step 1 of 1: NAD(+) synthase (EC 6.3.1.5). Genes: nadE (HMPREF9083_0829, F2BX53)
  deamido-NAD(+) + NH4(+) + ATP = AMP + diphosphate + NAD(+) + H(+) [RHEA:21188]
